One subsystem of AGORA2 Pseudomonas massiliensis DSM 29075, a genome-scale metabolic model of Pseudomonas massiliensis DSM 29075, version 2.01: 31 reactions and 39 genes.
Reactions are grouped by the subsystem they have in other AGORA2 strains.

- 1-Pyrroline-4-hydroxy-2-carboxylate + H2O + H+ <=> 2,5-Dioxopentanoate + Ammonium in the cytoplasm. 1-Pyrroline-4-hydroxy-2-carboxylate aminohydrolase (decyclizing) (EC 3.5.4.22), encoded by BN1188_RS19230. MetaNetX MNXR93752.
- trans-4-hydroxy-L-proline <=> cis-4-Hydroxy-D-proline in the cytoplasm. trans-4-Hydroxy-L-proline 2-epimerase (EC 5.1.1.8), encoded by BN1188_RS19235 or BN1188_RS03165. MetaNetX MNXR85052.
- 5-Deoxyadenosine + H2O => 5-deoxyribose + Adenine in the cytoplasm. 5-deoxyadenosine nuclosidase, no gene assigned.
- N(2)-acetyl-L-ornithine + 2-Oxoglutarate <=> 2-acetamido-5-oxopentanoate + L-glutamate in the cytoplasm. acetylornithine transaminase (EC 2.6.1.11), encoded by BN1188_RS13845. MetaNetX MNXR30610.
- ATP + L-glutamate => ADP + L-Glutamate 5-phosphate in the cytoplasm. glutamate 5-kinase (EC 2.7.2.11), encoded by BN1188_RS11730. MetaNetX MNXR32778.
- L-Glutamate 5-phosphate + H+ + NADPH <=> L-Glutamate 5-semialdehyde + NADP+ + phosphate in the cytoplasm. Glutamate-5-semialdehyde dehydrogenase, reversible (EC 1.2.1.41), encoded by BN1188_RS11240. MetaNetX MNXR2454.
- N(2)-acetyl-L-ornithine + L-glutamate <=> N-acetyl-L-glutamate(2-) + Ornithine in the cytoplasm. ornithine transacetylase (EC 2.3.1.35), encoded by BN1188_RS12725. MetaNetX MNXR32051.
- N-acetyl-L-glutamate(2-) + ATP => N-acetyl-L-gamma-glutamyl phosphate(3-) + ADP in the cytoplasm. acetylglutamate kinase (EC 2.7.2.8), encoded by BN1188_RS05205. MetaNetX MNXR382.
- S-Adenosyl-L-methionine + H+ => S-Adenosylmethioninamine + CO2 in the cytoplasm. Adenosylmethionine Decarboxylase (EC 4.1.1.50), encoded by BN1188_RS03385. Rhea 15984; KEGG R00178; MetaNetX MNXR95455.
- Allophanate + H2O + 3 H+ => 2 CO2 + 2 Ammonium in the cytoplasm. allophanate hydrolase (EC 3.5.1.54), encoded by BN1188_RS20485 or (BN1188_RS15955 and BN1188_RS15950). MetaNetX MNXR81667.
- 4-Guanidinobutanamide + H2O => 4-Guanidinobutanoate + Ammonium in the cytoplasm. amidase (EC 3.5.1.4), encoded by BN1188_RS13285 or BN1188_RS19205. MetaNetX MNXR81677.
- 4-Guanidinobutanoate + H2O <=> 4-Aminobutanoate + Urea in the cytoplasm. 4-Guanidinobutanoate amidinohydrolase, encoded by BN1188_RS14180.
- H2O + 2 H+ + Urea => CO2 + 2 Ammonium in the cytoplasm. urease (EC 3.5.1.5), encoded by (BN1188_RS03735 and BN1188_RS03755 and BN1188_RS03750) or (BN1188_RS03730 and BN1188_RS03795 and BN1188_RS03800 and BN1188_RS03805). MetaNetX MNXR84402.
- H2O + 2-Phenylacetamide => Ammonium + phenylacetate in the cytoplasm. amidase (EC 3.5.1.4), encoded by BN1188_RS13285 or BN1188_RS19205. MetaNetX MNXR81678.
- Acetamide + H2O => Acetate + Ammonium in the cytoplasm. amidase (EC 3.5.1.4), encoded by BN1188_RS13285 or BN1188_RS19205. MetaNetX MNXR81680.
- Acrylamide + H2O => acrylate + Ammonium in the cytoplasm. amidase (EC 3.5.1.4), encoded by BN1188_RS19205 or BN1188_RS13285. MetaNetX MNXR81681.
- L-arginine + H+ => agmatinium(2+) + CO2 in the cytoplasm. arginine decarboxylase (EC 4.1.1.19), encoded by BN1188_RS03570 or BN1188_RS06360. MetaNetX MNXR778.
- agmatinium(2+) + H2O => N-Carbamoylputrescine + Ammonium in the cytoplasm. Agmantine deiminase (EC 3.5.3.12), encoded by BN1188_RS04595. MetaNetX MNXR81576.
- H2O + 2 H+ + N-Carbamoylputrescine => CO2 + Ammonium + Putrescine in the cytoplasm. N-Carbamoylputrescine amidase (EC 3.5.1.53), encoded by BN1188_RS04600. MetaNetX MNXR82011.
- L-arginine + Succinyl-CoA => CoA + H+ + N2-Succinyl-L-arginine in the cytoplasm. Arginine succinyltransferase (EC 2.3.1.109), encoded by BN1188_RS15175 or BN1188_RS15180. MetaNetX MNXR879.
- 2 H2O + 2 H+ + N2-Succinyl-L-arginine => CO2 + 2 Ammonium + N2-Succinyl-L-ornithine in the cytoplasm. Succinylarginine dihydrolase (EC 2.6.1.69), encoded by BN1188_RS15190. MetaNetX MNXR84149.
- 2-Oxoglutarate + N2-Succinyl-L-ornithine => L-glutamate + N2-Succinyl-L-glutamate 5-semialdehyde in the cytoplasm. Succinylornithine transaminase (EC 2.6.1.81), encoded by BN1188_RS15170. MetaNetX MNXR32423.
- H2O + NAD+ + N2-Succinyl-L-glutamate 5-semialdehyde => 2 H+ + NADH + N2-Succinyl-L-glutamate in the cytoplasm. Succinylglutamic semialdehyde dehydrogenase (EC 1.2.1.71), encoded by BN1188_RS15185. MetaNetX MNXR4831.
- H2O + N2-Succinyl-L-glutamate => L-glutamate + Succinate in the cytoplasm. Succinylglutamate desuccinylase (EC 3.5.1.96), encoded by BN1188_RS15200. MetaNetX MNXR32394.
- creatinine + H2O + H+ <=> N-Methylhydantoin + Ammonium in the cytoplasm. Creatinine iminohydrolase, encoded by BN1188_RS20575.
- 4-hydroxy-2-oxoglutarate(2-) <=> glyoxylate + Pyruvate in the cytoplasm. 2-dehydro-3-deoxy-phosphogluconate aldolase (EC 4.1.2.14), encoded by BN1188_RS09825 and BN1188_RS09825. MetaNetX MNXR1487.
- 5-Methylthio-5-deoxy-D-ribose 1-phosphate <=> 5-Methylthio-5-deoxy-D-ribulose 1-phosphate in the cytoplasm. 5-Methylthioribose-1-Phosphate Isomerase (EC 5.3.1.23), encoded by BN1188_RS14425. Rhea 19992; KEGG R04420; MetaNetX MNXR101759.
- 5-Methylthio-5-deoxy-D-ribulose 1-phosphate => 2,3-diketo-5-methylthio-1-phosphopentane + H2O in the cytoplasm. 5-Methylthio-5-Deoxy-D-Ribulose 1-Phosphate Dehydratase (EC 4.2.1.109), encoded by BN1188_RS14730. Rhea 15552; KEGG R07392; MetaNetX MNXR101445.
- NADP+ + L-proline <=> 1-Pyrroline-5-carboxylate + 2 H+ + NADPH in the cytoplasm. L-ProlineNADP+ 5-oxidoreductase (EC 1.5.1.2), encoded by BN1188_RS02085 or BN1188_RS11905. MetaNetX MNXR7299.
- NAD+ + L-proline => 1-Pyrroline-5-carboxylate + 2 H+ + NADH in the cytoplasm. L-ProlineNAD+ 5-Oxidoreductase (EC 1.5.1.2, 1.5.99.8), encoded by BN1188_RS11905 or BN1188_RS02085. Rhea 14108; KEGG R01248; MetaNetX MNXR102303.
- FAD + L-proline => 1-Pyrroline-5-carboxylate + FADH2 + H+ in the cytoplasm. Proline Dehydrogenase (EC 1.5.-.-, 1.5.99.8), encoded by BN1188_RS02335. KEGG R10507; MetaNetX MNXR103187.

Genes: BN1188_RS19230, BN1188_RS14180, BN1188_RS19235, BN1188_RS03165, BN1188_RS05205, BN1188_RS13845, BN1188_RS03385, BN1188_RS04595, BN1188_RS20485, BN1188_RS15955, BN1188_RS15950, BN1188_RS13285, BN1188_RS19205, BN1188_RS03570, BN1188_RS06360, BN1188_RS15175, BN1188_RS15180, BN1188_RS20575, BN1188_RS09825, BN1188_RS11240, BN1188_RS11730, BN1188_RS14730, BN1188_RS14425, BN1188_RS04600, BN1188_RS12725, BN1188_RS02085, BN1188_RS11905, BN1188_RS02335, BN1188_RS15190, BN1188_RS15200, BN1188_RS15185, BN1188_RS15170, BN1188_RS03735, BN1188_RS03755, BN1188_RS03750, BN1188_RS03730, BN1188_RS03795, BN1188_RS03800, BN1188_RS03805

Subsystem: Arginine and proline metabolism